One subsystem of EMBL GEMs Octadecabacter temperatus SB1, a genome-scale metabolic model of Octadecabacter temperatus SB1: 4 reactions and 3 genes.
The model file names no subsystems; reactions are grouped by the subsystem or pathway that their identifiers have in BiGG, VMH, KEGG or MetaCyc, so a group may be only a fragment of its pathway.

1. Acetyl CoA C acyltransferase  decanoyl CoA, EC 2.3.1.16
   Acetyl-CoA + Decanoyl CoA ⇌ 3-Oxododecanoyl-CoA + CoA  (cytosol)

2. Acyl CoA dehydrogenase  2 methylbutnoyl CoA, EC 1.3.99.2
   O2 + 2 2-Methylbutanoyl-CoA → 2 H2O + 2 Trans-2-Methylbut-2-enoyl-CoA  (cytosol)
   Genes: WP_049835800.1

3. Acyl CoA dehydrogenase  decanoyl CoA, EC 1.1.1, 1.3.99.3
   NAD+ + Decanoyl CoA ⇌ Trans-Dec-2-enoyl-CoA + H+ + NADH  (cytosol)
   Genes: WP_049835800.1

4. B-ketoacyl synthetase (n-C14:0), EC 2.3.1.41
   Acetyl-CoA + 17 H+ + 6 Malonyl-CoA + 12 NADPH → 6 CO2 + 7 CoA + 5 H2O + 12 NADP+ + Tetradecanoate (n-C14:0)  (cytosol)
   Genes: WP_049834260.1 and WP_049834709.1

Genes: WP_049835800.1, WP_049834260.1, WP_049834709.1

Subsystem: Lipids